Phosphatidylethanolamine biosynthesis in Trichoderma longibrachiatum ATCC 18648

Class: Phospholipid metabolism. Proteins placed by automatic annotation (unreviewed entries).

Sub-pathway: phosphatidylethanolamine from CDP-diacylglycerol
Step 1 of 2: CDP-diacylglycerol--serine O-phosphatidyltransferase (EC 2.7.8.8). Genes: M440DRAFT_1330592 (A0A2T4C6P1)
  a CDP-1,2-diacyl-sn-glycerol + L-serine = a 1,2-diacyl-sn-glycero-3-phospho-L-serine + CMP + H(+) [RHEA:16913]
Step 2 of 2: phosphatidylserine decarboxylase (EC 4.1.1.65). Genes: PSD1 (M440DRAFT_1425635, A0A2T4BT96), PSD2 (M440DRAFT_1468591, A0A2T4C902)
  a 1,2-diacyl-sn-glycero-3-phospho-L-serine + H(+) = a 1,2-diacyl-sn-glycero-3-phosphoethanolamine + CO2 [RHEA:20828]

Not placed at a step:
Other members. Genes: M440DRAFT_1403395 (A0A2T4C079)
